A KEGG organism pathway
Organism: Stenotrophomonas forensis (Prokaryotes > Bacteria > other Gammaproteobacteria > Stenotrophomonas)
Genes are placed on KEGG's reference pathway by orthology. The organism may not use every step.
Only part of this genome's gene assignments is listed here.

[Genes]
K5L94_03485: thymidylate synthase [K00560; EC 2.1.1.45]

Name of this pathway: Folate transport and metabolism - Stenotrophomonas forensis
KEGG pathway sfoe04981
Class: Organismal Systems > Digestive system
